DNA replication in Mycobacterium lepromatosis

Class: Genetic information processing. Proteins placed by automatic annotation (unreviewed entries).

Member: ribonucleoside-diphosphate reductase (EC 1.17.4.1). Genes: nrdE (MLPM_1734, A0A0F4EQB5), nrdF (MLPM_1731, A0A0F4EQV3)
  a 2'-deoxyribonucleoside 5'-diphosphate + [thioredoxin]-disulfide + H2O = a ribonucleoside 5'-diphosphate + [thioredoxin]-dithiol [RHEA:23252]
